Valine, leucine, and isoleucine metabolism in Chryseobacterium piscicola DSM 21068
Subsystem of EMBL GEMs Chryseobacterium piscicola DSM 21068, a genome-scale metabolic model of Chryseobacterium piscicola DSM 21068. It holds 6 reactions and 4 genes.
The model file names no subsystems; reactions are grouped by the subsystem or pathway that their identifiers have in BiGG, VMH, KEGG or MetaCyc, so a group may be only a fragment of its pathway.

reaction | equation | compartment | EC | gene rule | PMID
3-hydroxyisobutyryl-CoA hydrolase | H2O + (S)-3-Hydroxyisobutyryl-CoA -> Coenzyme A + H+ + 3-Hydroxy-2-methylpropanoate | cytosol | 3.1.2.4 | - | -
Acyl CoA dehydrogenase  isobutyryl CoA | O2 + 2 Isobutyryl-CoA -> 2 H2O + 2 2-Methylprop-2-enoyl-CoA | cytosol | 1.3.99.2 | WP_076451207.1 or WP_076451402.1 | -
Isoleucine transaminase | 2-Oxoglutarate + L-Isoleucine <-> (S)-3-Methyl-2-oxopentanoate + L-Glutamate | cytosol | 2.6.1.42 | WP_076450632.1 | -
Leucine transaminase | 2-Oxoglutarate + L-Leucine <-> 4-Methyl-2-oxopentanoate + L-Glutamate | cytosol | 2.6.1.67 | WP_076450632.1 | -
Valine transaminase | 2-Oxoglutarate + L-Valine <-> 3-Methyl-2-oxobutanoate + L-Glutamate | cytosol | 2.6.1.6 | WP_076450632.1 | -
L-threonine deaminase | L-Threonine -> 2-Oxobutanoate + Ammonium | cytosol | 4.3.1.19 | WP_076452313.1 | -

Genes: WP_076451207.1, WP_076451402.1, WP_076450632.1, WP_076452313.1